RNA biosynthesis > RNA polymerase III-dependent transcription > TFIIIf transcription factor heterodimer > small subunit
Micromonas commoda, MapMan bin assignment (PLAZA 5.0)

Identifier: 15.4.6.1
Parent bin: RNA biosynthesis > RNA polymerase III-dependent transcription > TFIIIf transcription factor heterodimer

Genes assigned to this bin (1):
- MCO01G289
